Organism: Finegoldia magna ATCC 29328, genome GCF_000010185.1 (Tissierellia); 5 of 10 orthologous groups of one pathway present.

- PorA, Pyruvate:ferredoxin oxidoreductase or related 2-oxoacid:ferredoxin oxidoreductase, alpha subunit (COG0674; EC 1.2.7.1): FMG_RS01190 (WP_012290244.1, 381 aa), FMG_RS02050 (WP_002840540.1, 1226 aa)
  2 oxidized [2Fe-2S]-[ferredoxin] + pyruvate + CoA = 2 reduced [2Fe-2S]-[ferredoxin] + acetyl-CoA + CO2 + H(+)
- PorB, Pyruvate:ferredoxin oxidoreductase or related 2-oxoacid:ferredoxin oxidoreductase, beta subunit (COG1013; EC 1.2.7.1): FMG_RS01185 (WP_012290243.1, 297 aa), FMG_RS02050 (WP_002840540.1, 1226 aa)
  2 oxidized [2Fe-2S]-[ferredoxin] + pyruvate + CoA = 2 reduced [2Fe-2S]-[ferredoxin] + acetyl-CoA + CO2 + H(+)
- PorG, Pyruvate:ferredoxin oxidoreductase or related 2-oxoacid:ferredoxin oxidoreductase, gamma subunit (COG1014; EC 1.2.7.1): FMG_RS01200 (WP_012290245.1, 178 aa), FMG_RS02050 (WP_002840540.1, 1226 aa)
  2 oxidized [2Fe-2S]-[ferredoxin] + pyruvate + CoA = 2 reduced [2Fe-2S]-[ferredoxin] + acetyl-CoA + CO2 + H(+)
- PorD, Pyruvate:ferredoxin oxidoreductase or related 2-oxoacid:ferredoxin oxidoreductase, delta subunit (COG1144; EC 1.2.7.1): FMG_RS01195 (WP_035111237.1, 97 aa)
  2 oxidized [2Fe-2S]-[ferredoxin] + pyruvate + CoA = 2 reduced [2Fe-2S]-[ferredoxin] + acetyl-CoA + CO2 + H(+)
- PflD, Pyruvate-formate lyase (COG1882; EC 2.3.1.54): FMG_RS07845 (WP_012291136.1, 758 aa)
  formate + acetyl-CoA = pyruvate + CoA
Not found in this genome: AcoB (COG0022), AceF (COG0508), AcoA (COG1071), AceE (COG2609), PDC1 (COG3961)

Pathway or system: Pyruvate oxidation.
